One subsystem of Lelliottia_amnigena_S30_bc30_testmultiplegenomes (TheMEMOLab/SalmonMicrobialGenomeAtlas_SMGA), a genome-scale metabolic model of Lelliottia amnigena: 31 reactions and 41 genes.

1. D-cysteine desulfhydrase, EC 4.4.1.15
   D-Cysteine + Water => Hydrogen sulfide + Ammonium + Pyruvate  (cytosol)
   Genes: Lelliottia_amnigena_S30_bc30__testmultiplegenomes.RAST.CDS.4018

2. cysteine synthase, EC 2.5.1.47, 2.5.1.65
   O-Acetyl-L-serine + Hydrogen sulfide => Acetate + L-cysteine + proton  (cytosol)
   Genes: Lelliottia_amnigena_S30_bc30__testmultiplegenomes.RAST.CDS.3517 or Lelliottia_amnigena_S30_bc30__testmultiplegenomes.RAST.CDS.3523

3. cysteine synthase (Thiosulfate)
   O-Acetyl-L-serine + Reduced thioredoxin + thiosulfate(2-) <=> Acetate + L-cysteine + proton + Sulfite + Oxidized thioredoxin  (cytosol)
   Genes: Lelliottia_amnigena_S30_bc30__testmultiplegenomes.RAST.CDS.3523

4. Cysteine Desulfhydrase, EC 4.4.1.1, 4.4.1.28, 4.4.1.8
   L-cysteine + Water => Hydrogen sulfide + Ammonium + Pyruvate  (cytosol)
   Genes: Lelliottia_amnigena_S30_bc30__testmultiplegenomes.RAST.CDS.277

5. O-succinylhomoserine lyase (H2S), irreversible, EC 2.5.1.-, 2.5.1.48
   Hydrogen sulfide + O-Succinyl-L-homoserine => proton + L-homocysteine + Succinate  (cytosol)
   Genes: Lelliottia_amnigena_S30_bc30__testmultiplegenomes.RAST.CDS.2270

6. Cystathionine Beta-Synthase, EC 4.2.1.22
   L-homocysteine + L-serine => L-cystathionine + Water  (cytosol)
   Genes: Lelliottia_amnigena_S30_bc30__testmultiplegenomes.RAST.CDS.275 or Lelliottia_amnigena_S30_bc30__testmultiplegenomes.RAST.CDS.276

7. Cystathionine G-Lyase, EC 4.4.1.1
   L-cystathionine + Water => 2-Oxobutanoate + L-cysteine + Ammonium  (cytosol)
   Genes: Lelliottia_amnigena_S30_bc30__testmultiplegenomes.RAST.CDS.277

8. Cysteine Transaminase, EC 2.6.1.1, 2.6.1.3
   2-Oxoglutarate + L-cysteine <=> L-glutamate + 3-mercaptopyruvate  (cytosol)
   Genes: Lelliottia_amnigena_S30_bc30__testmultiplegenomes.RAST.CDS.1008 or Lelliottia_amnigena_S30_bc30__testmultiplegenomes.RAST.CDS.1157 or Lelliottia_amnigena_S30_bc30__testmultiplegenomes.RAST.CDS.4695 or Lelliottia_amnigena_S30_bc30__testmultiplegenomes.RAST.CDS.1571 or Lelliottia_amnigena_S30_bc30__testmultiplegenomes.RAST.CDS.1009 or Lelliottia_amnigena_S30_bc30__testmultiplegenomes.RAST.CDS.1145 or Lelliottia_amnigena_S30_bc30__testmultiplegenomes.RAST.CDS.652

9. 2-keto-4-methylthiobutyrate transamination, EC 2.6.1.5, 2.6.1.57
   2-keto-4-methylthiobutyrate + L-glutamate => 2-Oxoglutarate + L-methionine  (cytosol)
   Genes: Lelliottia_amnigena_S30_bc30__testmultiplegenomes.RAST.CDS.966

10. Methionine Adenosyltransferase, EC 2.5.1.6
   ATP + Water + L-methionine => S-Adenosyl-L-methionine + hydrogenphosphate + Diphosphate  (cytosol)
   Genes: Lelliottia_amnigena_S30_bc30__testmultiplegenomes.RAST.CDS.3022

11. Methyltransferase
   5 Methyltetrahydropteroyltri L glutamate + S-Adenosyl-L-homocysteine + proton <=> S-Adenosyl-L-methionine + Tetrahydropteroyltri L glutamate  (cytosol)
   Genes: Lelliottia_amnigena_S30_bc30__testmultiplegenomes.RAST.CDS.2345 or Lelliottia_amnigena_S30_bc30__testmultiplegenomes.RAST.CDS.4450

12. homocysteine S-methyltransferase, EC 2.1.1, 2.1.1.10
   S-Adenosyl-L-methionine + L-homocysteine => S-Adenosyl-L-homocysteine + proton + L-methionine  (cytosol)
   Genes: Lelliottia_amnigena_S30_bc30__testmultiplegenomes.RAST.CDS.1269

13. S-adenosylhomocysteine nucleosidase reversible, EC 3.2.2.9
   S-Adenosyl-L-homocysteine + Water <=> Adenine + S-Ribosyl-L-homocysteine  (cytosol)
   Genes: Lelliottia_amnigena_S30_bc30__testmultiplegenomes.RAST.CDS.1355

14. S-ribosylhomocysteine cleavage enzyme, EC 4.4.1.21
   S-Ribosyl-L-homocysteine => 4,5-dihydroxy-2,3-pentanedione + L-homocysteine  (cytosol)
   Genes: Lelliottia_amnigena_S30_bc30__testmultiplegenomes.RAST.CDS.3226

15. Homocysteine Methyltransferase, EC 2.1.1.10
   L-homocysteine + S-Methyl-L-methionine => proton + 2 L-methionine  (cytosol)
   Genes: Lelliottia_amnigena_S30_bc30__testmultiplegenomes.RAST.CDS.1269

16. 5-MethyltetrahydrofolateL-homocysteine S-methyltransferase
   5-Methyltetrahydrofolate + L-homocysteine <=> proton + L-methionine + 5,6,7,8-Tetrahydrofolate  (cytosol)
   Genes: Lelliottia_amnigena_S30_bc30__testmultiplegenomes.RAST.CDS.1875

17. 5 methyltetrahydropteroyltriglutamate homocysteine S methyltransferase
   5 Methyltetrahydropteroyltri L glutamate + L-homocysteine => L-methionine + Tetrahydropteroyltri L glutamate  (cytosol)
   Genes: Lelliottia_amnigena_S30_bc30__testmultiplegenomes.RAST.CDS.2345 or Lelliottia_amnigena_S30_bc30__testmultiplegenomes.RAST.CDS.4450

18. O-Acetyl-L-homoserine succinate-lyase (adding cysteine), EC 2.5.1.48
   O-Acetyl-L-homoserine + L-cysteine => Acetate + L-cystathionine + proton  (cytosol)
   Genes: Lelliottia_amnigena_S30_bc30__testmultiplegenomes.RAST.CDS.2270

19. cystathionine b-lyase, EC 4.4.1.8
   L-cystathionine + Water => L-homocysteine + Ammonium + Pyruvate  (cytosol)
   Genes: Lelliottia_amnigena_S30_bc30__testmultiplegenomes.RAST.CDS.2918

20. O-succinylhomoserine lyase (L-cysteine), EC 2.5.1.48
   L-cysteine + O-Succinyl-L-homoserine => L-cystathionine + proton + Succinate  (cytosol)
   Genes: Lelliottia_amnigena_S30_bc30__testmultiplegenomes.RAST.CDS.2270

21. 2-Hydroxy-3-keto-5-methylthiopentenyl-1-phosphate isomerase
   2-Hydroxy-3-keto-5-methylthiopentenyl-1-phosphate => 2,3-diketo-5-methylthio-1-phosphopentane  (cytosol)
   Genes: Lelliottia_amnigena_S30_bc30__testmultiplegenomes.RAST.CDS.968

22. Acireductone Synthase (Homo Sapiens)
   2,3-diketo-5-methylthio-1-phosphopentane + Water => 1,2-Dihydroxy-5-(Methylthio)Pent-1-En-3-One + proton + hydrogenphosphate  (cytosol)
   Genes: Lelliottia_amnigena_S30_bc30__testmultiplegenomes.RAST.CDS.968

23. Acireductone Dixoygenase 1 (Homo Sapiens)
   1,2-Dihydroxy-5-(Methylthio)Pent-1-En-3-One + O2 => 2-keto-4-methylthiobutyrate + Formate + proton  (cytosol)
   Genes: Lelliottia_amnigena_S30_bc30__testmultiplegenomes.RAST.CDS.969

24. homoserine O-succinyltransferase, EC 2.3.1.46
   L-homoserine + Succinyl-CoA => Coenzyme A + O-Succinyl-L-homoserine  (cytosol)
   Genes: Lelliottia_amnigena_S30_bc30__testmultiplegenomes.RAST.CDS.1881 or Lelliottia_amnigena_S30_bc30__testmultiplegenomes.RAST.CDS.1880

25. O-succinylhomoserine lyase (elimination)
   Water + O-Succinyl-L-homoserine => 2-Oxobutanoate + proton + Ammonium + Succinate  (cytosol)
   Genes: Lelliottia_amnigena_S30_bc30__testmultiplegenomes.RAST.CDS.2270

26. L-methionine-S-oxide reductase, EC 1.8.4.13, 1.8.4.14
   L-Methionine Sulfoxide + Reduced thioredoxin => Water + L-methionine + Oxidized thioredoxin  (cytosol)
   Genes: Lelliottia_amnigena_S30_bc30__testmultiplegenomes.RAST.CDS.1933 or Lelliottia_amnigena_S30_bc30__testmultiplegenomes.RAST.CDS.1934

27. L-methionine-R-sulfoxide reductase, EC 1.8.4.14
   L-methionine-R-sulfoxide + Reduced thioredoxin => Water + L-methionine + Oxidized thioredoxin  (cytosol)
   Genes: Lelliottia_amnigena_S30_bc30__testmultiplegenomes.RAST.CDS.4138

28. phosphoadenylyl-sulfate reductase (glutaredoxin), EC 1.8.4.8
   glutaredoxin (reduced) + Phosphoadenosine phosphosulfate => glutaredoxin (oxidized) + 2 proton + adenosine 3,5-bismonophosphate(4-) + Sulfite  (cytosol)
   Genes: Lelliottia_amnigena_S30_bc30__testmultiplegenomes.RAST.CDS.1985 or Lelliottia_amnigena_S30_bc30__testmultiplegenomes.RAST.CDS.520 or Lelliottia_amnigena_S30_bc30__testmultiplegenomes.RAST.CDS.746

29. RE3009C
   Phosphoadenosine phosphosulfate + Reduced thioredoxin => 2 proton + adenosine 3,5-bismonophosphate(4-) + Sulfite + Oxidized thioredoxin  (cytosol)
   Genes: Lelliottia_amnigena_S30_bc30__testmultiplegenomes.RAST.CDS.3160 or Lelliottia_amnigena_S30_bc30__testmultiplegenomes.RAST.CDS.2306

30. serine O-acetyltransferase, EC 2.3.1.30
   Acetyl-CoA + L-serine <=> O-Acetyl-L-serine + Coenzyme A  (cytosol)
   Genes: Lelliottia_amnigena_S30_bc30__testmultiplegenomes.RAST.CDS.994

31. L-Serine Ammonia-Lyase Ec:4.3.1.17
   L-serine => Ammonium + Pyruvate  (cytosol)
   Genes: ((Lelliottia_amnigena_S30_bc30__testmultiplegenomes.RAST.CDS.4160 or Lelliottia_amnigena_S30_bc30__testmultiplegenomes.RAST.CDS.3132) and (Lelliottia_amnigena_S30_bc30__testmultiplegenomes.RAST.CDS.4160 or Lelliottia_amnigena_S30_bc30__testmultiplegenomes.RAST.CDS.3132)) or (Lelliottia_amnigena_S30_bc30__testmultiplegenomes.RAST.CDS.2798 or Lelliottia_amnigena_S30_bc30__testmultiplegenomes.RAST.CDS.2797) or Lelliottia_amnigena_S30_bc30__testmultiplegenomes.RAST.CDS.2297

Subsystem: Methionine and cysteine metabolism